Molybdopterin biosynthesis in Marinifilum breve

Class: Cofactor biosynthesis. Proteins placed by automatic annotation (unreviewed entries).

Member: molybdopterin molybdotransferase (EC 2.10.1.1). Genes: DF185_03240 (A0A2V4A5E2)
  adenylyl-molybdopterin + molybdate = Mo-molybdopterin + AMP + H(+) [RHEA:35047]
Member: GTP 3',8-cyclase (EC 4.1.99.22). Genes: DF185_03245 (A0A2V4A3M6)
  GTP + AH2 + S-adenosyl-L-methionine = (8S)-3',8-cyclo-7,8-dihydroguanosine 5'-triphosphate + 5'-deoxyadenosine + L-methionine + A + H(+) [RHEA:49576]
Other members. Genes: moaC (DF185_03250, A0A2V4A2U2)
